L-methionine biosynthesis via de novo pathway in Oceanisphaera psychrotolerans

Class: Amino-acid biosynthesis. Proteins placed by automatic annotation (unreviewed entries).

Sub-pathway: L-homoserine from L-aspartate
Step 1 of 3: aspartate kinase (EC 2.7.2.4). Genes: BFR47_10780 (A0A1J4QFW5)
  L-aspartate + ATP = 4-phospho-L-aspartate + ADP [RHEA:23776]
Step 1 of 3: aspartate kinase (EC 2.7.2.4); homoserine dehydrogenase (EC 1.1.1.3). Genes: BFR47_05015 (A0A1J4QAQ9), BFR47_16190 (A0A1J4QBK0)
  L-aspartate + ATP = 4-phospho-L-aspartate + ADP [RHEA:23776]
  L-homoserine + NAD(+) = L-aspartate 4-semialdehyde + NADH + H(+) [RHEA:15757]
  L-homoserine + NADP(+) = L-aspartate 4-semialdehyde + NADPH + H(+) [RHEA:15761]
Step 2 of 3: aspartate-semialdehyde dehydrogenase (EC 1.2.1.11). Genes: asd (BFR47_07775, A0A1J4QIC6)
  L-aspartate 4-semialdehyde + phosphate + NADP(+) = 4-phospho-L-aspartate + NADPH + H(+) [RHEA:24284]

Sub-pathway: L-methionine from L-homocysteine (MetH route)
Step 1 of 1: methionine synthase (EC 2.1.1.13). Genes: BFR47_13545 (A0A1J4QDL2)
  (6S)-5-methyl-5,6,7,8-tetrahydrofolate + L-homocysteine = (6S)-5,6,7,8-tetrahydrofolate + L-methionine [RHEA:11172]
